Ligases: forming carbon-oxygen bonds (EC 6.1) in the metabolic network rhea_MESFL of Mesoplasma florum (strain ATCC 33453 / NBRC 100688 / NCTC 11704 / L1) (Acholeplasma florum)

- tyrosine--tRNA ligase: tRNA(Tyr) + ATP + L-tyrosine <=> diphosphate + AMP + L-Tyrosyl-tRNA(Tyr) [generic compartment 1]. Genes: tyrS. EC 6.1.1.1
- valine--tRNA ligase: tRNA(Val) + L-valine + ATP <=> diphosphate + AMP + L-Valyl-tRNA(Val) [generic compartment 1]. Genes: MFL_RS01845. EC 6.1.1.9
- isoleucine--tRNA ligase: tRNA(Ile) + L-isoleucine + ATP <=> diphosphate + AMP + L-Isoleucyl-tRNA(Ile) [generic compartment 1]. Genes: ileS. EC 6.1.1.5
- asparagine--tRNA ligase: tRNA(Asn) + L-asparagine + ATP <=> diphosphate + AMP + L-Asparaginyl-tRNA(Asn) [generic compartment 1]. Genes: asnS. EC 6.1.1.22
- leucine--tRNA ligase: tRNA(Leu) + L-leucine + ATP <=> diphosphate + AMP + L-Leucyl-tRNA(Leu) [generic compartment 1]. Genes: leuS. EC 6.1.1.4
- serine--tRNA ligase: tRNA(Ser) + ATP + L-serine <=> L-seryl-tRNA(Ser) + diphosphate + AMP [generic compartment 1]. Genes: serS. EC 6.1.1.11
- alanine--tRNA ligase: tRNA(Ala) + L-alanine + ATP <=> diphosphate + AMP + L-Alanyl-tRNA(Ala) [generic compartment 1]. Genes: alaS. EC 6.1.1.7
- proline--tRNA ligase: tRNA(Pro) + L-proline + ATP <=> diphosphate + AMP + L-Prolyl-tRNA(Pro) [generic compartment 1]. Genes: proS. EC 6.1.1.15
- glycine--tRNA ligase: tRNA(Gly) + ATP + glycine <=> diphosphate + AMP + Glycyl-tRNA(Gly) [generic compartment 1]. Genes: MFL_RS01410. EC 6.1.1.14
- histidine--tRNA ligase: tRNA(His) + L-histidine + ATP <=> diphosphate + AMP + L-Histidyl-tRNA(His) [generic compartment 1]. Genes: hisS. EC 6.1.1.21
- cysteine--tRNA ligase: tRNA(Cys) + ATP + L-cysteine <=> diphosphate + AMP + L-Cysteinyl-tRNA(Cys) [generic compartment 1]. Genes: cysS. EC 6.1.1.16
- phenylalanine--tRNA ligase: tRNA(Phe) + ATP + L-phenylalanine <=> diphosphate + AMP + L-Phenylalanyl-tRNA(Phe) [generic compartment 1]. Genes: pheS or pheT. EC 6.1.1.20
- aspartate--tRNA ligase: tRNA(Asp) + L-aspartate + ATP <=> diphosphate + AMP + L-Aspartyl-tRNA(Asp) [generic compartment 1]. Genes: aspS. EC 6.1.1.12
- arginine--tRNA ligase: tRNA(Arg) + ATP + L-arginine <=> diphosphate + AMP + L-Arginyl-tRNA(Arg) [generic compartment 1]. Genes: argS. EC 6.1.1.19
- glutamate--tRNA ligase: tRNA(Glu) + ATP + L-glutamate <=> diphosphate + AMP + L-Glutamyl-tRNA(Glu) [generic compartment 1]. Genes: gltX. EC 6.1.1.17
- serine--tRNA ligase: tRNA(Sec) + ATP + L-serine <=> L-seryl-tRNA(Sec) + diphosphate + AMP [generic compartment 1]. Genes: serS. EC 6.1.1.11
